L-phenylalanine biosynthesis in Diaminobutyricimonas aerilata

Class: Amino-acid biosynthesis. Proteins placed by automatic annotation (unreviewed entries).

Sub-pathway: phenylpyruvate from prephenate
Step 1 of 1: prephenate dehydratase (EC 4.2.1.51). Genes: CLV46_0315 (A0A2M9CFX8)
  prephenate + H(+) = 3-phenylpyruvate + CO2 + H2O [RHEA:21648]
